Steroid degradation - Hahella sp. KA22
KEGG pathway hahe00984
Organism: Hahella sp. KA22 (Prokaryotes > Bacteria > other Gammaproteobacteria > Hahella)
Derived from the reference map by orthology, which does not show that the pathway is active here.
Only part of this genome's gene assignments is listed here.
Class: Metabolism > Xenobiotics biodegradation and metabolism

Reactions:
3-[(3aS,4S,5R,7aS)-5-Hydroxy-7a-methyl-1-oxooctahydro-1H-inden-4-yl]-3-oxopropanoyl-CoA => Acetyl-CoA + (3aS,4S,5R,7aS)-5-Hydroxy-7a-methyl-1-oxooctahydro-1H-indene-4-carboxyl-CoA. 3-[(3aS,4S,5R,7aS)-5-Hydroxy-7a-methyl-1-oxooctahydro-1H-inden-4-yl]-3-oxopropanoyl-CoA + CoA <=> (3aS,4S,5R,7aS)-5-Hydroxy-7a-methyl-1-oxooctahydro-1H-indene-4-carboxyl-CoA + Acetyl-CoA (R13479, EC 2.3.1.16). Catalysed by acetyl-CoA acyltransferase: fadA (ENC22_09080).
9-Carboxy-6-methyl-3,7-dioxononanoyl-CoA => Acetyl-CoA + 7-Carboxy-4-methyl-5-oxoheptanoyl-CoA. 9-Carboxy-6-methyl-3,7-dioxononanoyl-CoA + CoA <=> 7-Carboxy-4-methyl-5-oxoheptanoyl-CoA + Acetyl-CoA (R13483, EC 2.3.1.16). Catalysed by acetyl-CoA acyltransferase: fadA.
3,24-Dioxocholest-4-en-26-oyl-CoA => Propanoyl-CoA + 3-Oxochol-4-en-24-oyl-CoA. 3,24-Dioxocholest-4-en-26-oyl-CoA + CoA <=> 3-Oxochol-4-en-24-oyl-CoA + Propanoyl-CoA (R13467, EC 2.3.1.16). Catalysed by acetyl-CoA acyltransferase: fadA.
3,22-Dioxochol-4-en-24-oyl-CoA => Acetyl-CoA + 3-Oxopregnene-20-carboxyl-CoA. 3,22-Dioxochol-4-en-24-oyl-CoA + CoA <=> 3-Oxopregnene-20-carboxyl-CoA + Acetyl-CoA (R13471, EC 2.3.1.16). Catalysed by acetyl-CoA acyltransferase: fadA.
